Sulfur metabolism - Ktedonosporobacter rubrisoli
KEGG pathway kbs00920
Organism: Ktedonosporobacter rubrisoli (Prokaryotes > Bacteria > Chloroflexota > Ktedonosporobacter)
Genes are placed on KEGG's reference pathway by orthology. The organism may not use every step.
Class: Metabolism > Energy metabolism

Sulfur is an essential element for life and the metabolism of organic sulfur compounds plays an important role in the global sulfur cycle. Sulfur occurs in various oxidation states ranging from +6 in sulfate to -2 in sulfide (H2S). Sulfate reduction can occur in both an energy consuming assimilatory pathway and an energy producing dissimilatory pathway. The assimilatory pathway, which is found in a wide range of organisms, produces reduced sulfur compounds for the biosynthesis of S-containing amino acids and does not lead to direct excretion of sulfide. In the dissimilatory pathway, which is restricted to obligatory anaerobic bacterial and archaeal lineages, sulfate (or sulfur) is the terminal electron acceptor of the respiratory chain producing large quantities of inorganic sulfide. Both pathways start from the activation of sulfate by reaction with ATP to form adenylyl sulfate (APS). In the assimilatory pathway APS is converted to 3'-phosphoadenylyl sulfate (PAPS) and then reduced to sulfite, and sulfite is further reduced to sulfide by the assimilatory sulfite reductase. In the dissimilatory pathway APS is directly reduced to sulfite, and sulfite is further reduced to sulfide by the dissimilatory sulfite reductase. The capacity for oxidation of sulfur is quite widespread among bacteria and archaea, comprising phototrophs and chemolithoautotrophs. The SOX (sulfur-oxidation) system is a well-known sulfur oxidation pathway and is found in both photosynthetic and non-photosynthetic sulfur-oxidizing bacteria. Green sulfur bacteria and purple sulfur bacteria carry out anoxygenic photosynthesis with reduced sulfur compounds such as sulfide and elemental sulfur, as well as thiosulfate (in some species with the SOX system), as the electron donor for photoautotrophic growth. In some chemolithoautotrophic sulfur oxidizers (such as Thiobacillus denitrificans), it has been suggested that dissimilatory sulfur reduction enzymes operate in the reverse direction, forming a sulfur oxidation pathway from sulfite to APS and then to sulfate.

Cysteine biosynthesis, serine => cysteine (module M00021, complete in this genome):
Step 1: L-Serine => O-Acetyl-L-serine. L-Serine + Acetyl-CoA <=> O-Acetyl-L-serine + CoA (R00586, EC 2.3.1.30). Catalysed by serine O-acetyltransferase: EPA93_42285.
Step 2: O-Acetyl-L-serine + Hydrogen sulfide => L-Cysteine. O-Acetyl-L-serine + Hydrogen sulfide <=> L-Cysteine + Acetate (R00897, EC 2.5.1.47). Catalysed by cysteine synthase: cysK (EPA93_30505), EPA93_27465.

Assimilatory sulfate reduction, sulfate => H2S (module M00176, partly present):
Step 1: Sulfate <=> Adenylyl sulfate. ATP + Sulfate <=> Diphosphate + Adenylyl sulfate (R00529, EC 2.7.7.4). Catalysed by sulfate adenylyltransferase: sat (EPA93_37985).
Step 2: Adenylyl sulfate => 3'-Phosphoadenylyl sulfate. ATP + Adenylyl sulfate <=> ADP + 3'-Phosphoadenylyl sulfate (R00509, EC 2.7.1.25). Catalysed by adenylylsulfate kinase: cysC (EPA93_19555), EPA93_19870, cysC (EPA93_37980).
Step 3: 3'-Phosphoadenylyl sulfate => Sulfite. Reaction R02021. No gene is listed for this step.
Step 4: Sulfite <=> Hydrogen sulfide. Hydrogen sulfide + 6 Oxidized ferredoxin + 3 H2O <=> Sulfite + 6 Reduced ferredoxin + 6 H+ (R00859, EC 1.8.7.1). Catalysed by sulfite reductase (ferredoxin): EPA93_38675.

Further reactions:
  Thiosulfate => Tetrathionate. 2 Thiosulfate + Decylubiquinone <=> Tetrathionate + Decylubiquinol (R07177, EC 1.8.5.2). Catalysed by thiosulfate dehydrogenase (quinone) large subunit: EPA93_29990.
  3'-Phosphoadenylyl sulfate => Adenylyl sulfate. 3'-Phosphoadenylyl sulfate + H2O <=> Adenylyl sulfate + Orthophosphate (R00508, EC 3.1.3.7). Catalysed by bifunctional oligoribonuclease and PAP phosphatase NrnA: EPA93_40890.
  Sulfite => Sulfate. Sulfite + Oxygen + H2O <=> Sulfate + Hydrogen peroxide (R00533, EC 1.8.3.1). Catalysed by sulfite oxidase: EPA93_44190.
  O-Succinyl-L-homoserine + Hydrogen sulfide => Succinate + L-Homocysteine. O-Succinyl-L-homoserine + Hydrogen sulfide <=> L-Homocysteine + Succinate (R01288, EC 2.5.1.48). Catalysed by cystathionine gamma-synthase: EPA93_00535.
  Methanethiol => Hydrogen sulfide. Methanethiol + Oxygen + H2O <=> Hydrogen sulfide + Formaldehyde + Hydrogen peroxide (R01851, EC 1.8.3.4). Catalysed by methanethiol oxidase: EPA93_21690.
  Thiosulfate => Sulfite. Thiosulfate + Cyanide ion <=> Sulfite + Thiocyanate (R01931, EC 2.8.1.1). Catalysed by thiosulfate/3-mercaptopyruvate sulfurtransferase: EPA93_36995, EPA93_20560, EPA93_20590, EPA93_47395.
  L-Homoserine => O-Succinyl-L-homoserine. Succinyl-CoA + L-Homoserine <=> CoA + O-Succinyl-L-homoserine (R01777, EC 2.3.1.46). Catalysed by homoserine O-acetyltransferase/O-succinyltransferase: EPA93_09170, EPA93_00490, EPA93_25970.
  Alkanesulfonate => Sulfite. Alkanesulfonate + Reduced FMN + Oxygen <=> Aldehyde + FMN + Sulfite + H2O (R07210, EC 1.14.14.5). Catalysed by FMN reductase: EPA93_00405; alkanesulfonate monooxygenase: EPA93_13965.
  Methanesulfonic acid => Sulfite. Methanesulfonic acid + Reduced FMN + Oxygen <=> FMN + Sulfite + H2O + Formaldehyde (R10206, EC 1.14.14.34, 1.14.14.5). Catalysed by FMN reductase: EPA93_00405; alkanesulfonate monooxygenase: EPA93_13965.

Other genes on the map:
  EPA93_22775: transporter substrate-binding domain-containing protein [K15551]
  EPA93_22770: ABC transporter permease [K15552]
  EPA93_37190: ABC transporter substrate-binding protein [K15553]
  EPA93_37200: ABC transporter substrate-binding protein [K15553]
  EPA93_37195: ABC transporter substrate-binding protein [K15553]
  EPA93_22455: ABC transporter substrate-binding protein [K15553]
  EPA93_37210: ABC transporter substrate-binding protein [K15553]
  EPA93_38940: ABC transporter substrate-binding protein [K15553]
  EPA93_40735: ABC transporter substrate-binding protein [K15553]
  EPA93_17430: ABC transporter substrate-binding protein [K15553]
  EPA93_20270: ABC transporter substrate-binding protein [K15553]
  EPA93_46135: ABC transporter substrate-binding protein [K15553]
  EPA93_04450: hypothetical protein [K15553]
  EPA93_37185: ABC transporter permease [K15554]
  EPA93_00420: ABC transporter permease [K15554]
  EPA93_20280: ABC transporter permease [K15554]
  EPA93_38945: ABC transporter permease [K15554]
  EPA93_46145: ABC transporter ATP-binding protein [K15555; EC 7.6.2.14]
  EPA93_20275: ABC transporter ATP-binding protein [K15555; EC 7.6.2.14]
  EPA93_00415: ABC transporter ATP-binding protein [K15555; EC 7.6.2.14]
  EPA93_37180: ABC transporter ATP-binding protein [K15555; EC 7.6.2.14]

Modules complete in this genome:
  Cysteine biosynthesis, serine => cysteine (M00021)
